Siroheme biosynthesis in Aerosticca soli

Class: Porphyrin-containing compound metabolism. Proteins placed by automatic annotation (unreviewed entries).

Sub-pathway: precorrin-2 from uroporphyrinogen III
Step 1 of 1: uroporphyrinogen-III C-methyltransferase (EC 2.1.1.107); sirohydrochlorin ferrochelatase (EC 4.99.1.4); precorrin-2 dehydrogenase (EC 1.3.1.76). Genes: cysG (ALSL_0638, A0A2Z6E2M3)
  uroporphyrinogen III + 2 S-adenosyl-L-methionine = precorrin-2 + 2 S-adenosyl-L-homocysteine + H(+) [RHEA:32459]
  siroheme + 2 H(+) = sirohydrochlorin + Fe(2+) [RHEA:24360]
  precorrin-2 + NAD(+) = sirohydrochlorin + NADH + 2 H(+) [RHEA:15613]
